# Sphingolipid metabolism - Chromobacterium violaceum
KEGG pathway cvi00600
Organism: Chromobacterium violaceum (Prokaryotes > Bacteria > Betaproteobacteria > Chromobacterium)
The steps and any description are KEGG's general ones. This genome's genes are matched to them by orthology.
Class: Metabolism > Lipid metabolism

[Reactions]
  Gangliotriaosylceramide-II3 sulfate => Lactosylceramide sulfate. Gangliotriaosylceramide-II3 sulfate + H2O <=> Lactosylceramide sulfate + N-Acetyl-D-galactosamine (R12963, EC 3.2.1.52). Catalysed by hexosaminidase: CV_1493.
  Globoside => alpha-D-Galactosyl-(1->4)-beta-D-galactosyl-(1->4)-beta-D-glucosyl-(1<->1)-ceramide. alpha-D-Galactosyl-(1->4)-beta-D-galactosyl-(1->4)-beta-D-glucosyl-(1<->1)-ceramide + N-Acetyl-D-galactosamine <=> Globoside + H2O (R04184, EC 3.2.1.52). Catalysed by hexosaminidase: CV_1493.
  N-Acetyl-D-galactosaminyl-(N-acetylneuraminyl)-D-galactosyl-D-glucosylceramide => GM3. N-Acetyl-D-galactosaminyl-(N-acetylneuraminyl)-D-galactosyl-D-glucosylceramide + H2O <=> GM3 + N-Acetyl-D-galactosamine (R04586, EC 3.2.1.52). Catalysed by hexosaminidase: CV_1493.
  GA2 => Lactosylceramide. GA2 + H2O <=> Lactosylceramide + N-Acetyl-D-galactosamine (R03492, EC 3.2.1.52). Catalysed by hexosaminidase: CV_1493.
